Organism: Syncephalis pseudoplumigaleata. Proteins placed by automatic annotation (unreviewed entries).

Member: glycine hydroxymethyltransferase (EC 2.1.2.1). Genes: SYNPS1DRAFT_25577 (A0A4P9YTX1), SYNPS1DRAFT_5933 (A0A4P9Z3K7)
  (6R)-5,10-methylene-5,6,7,8-tetrahydrofolate + glycine + H2O = (6S)-5,6,7,8-tetrahydrofolate + L-serine [RHEA:15481]
Other members. Genes: SYNPS1DRAFT_5618 (A0A4V1J0S4)

Pathway: tetrahydrofolate interconversion (one-carbon metabolism) in Syncephalis pseudoplumigaleata.
